A KEGG organism pathway
Organism: Pelagerythrobacter marensis (Prokaryotes > Bacteria > Alphaproteobacteria > Pelagerythrobacter)
Derived from the reference map by orthology, which does not show that the pathway is active here.

## Reactions
  3-Hydroxy-3-(4-methylpent-3-en-1-yl)glutaryl-CoA => 7-Methyl-3-oxo-6-octenoyl-CoA. 3-Hydroxy-3-(4-methylpent-3-en-1-yl)glutaryl-CoA <=> 7-Methyl-3-oxo-6-octenoyl-CoA + Acetate (R08090, EC 4.1.3.4). Catalysed by hydroxymethylglutaryl-CoA lyase: AM2010_1655.
  (2E)-5-Methylhexa-2,4-dienoyl-CoA => 3-Hydroxy-5-methylhex-4-enoyl-CoA. (2E)-5-Methylhexa-2,4-dienoyl-CoA + H2O <=> 3-Hydroxy-5-methylhex-4-enoyl-CoA (R08093, EC 4.2.1.17). Catalysed by enoyl-CoA hydratase: AM2010_2559.
  cis-2-Methyl-5-isopropylhexa-2,5-dienoyl-CoA => 3-Hydroxy-2,6-dimethyl-5-methylene-heptanoyl-CoA. cis-2-Methyl-5-isopropylhexa-2,5-dienoyl-CoA + H2O <=> 3-Hydroxy-2,6-dimethyl-5-methylene-heptanoyl-CoA (R06411, EC 4.2.1.17). Catalysed by enoyl-CoA hydratase: AM2010_2559.
  trans-2-Methyl-5-isopropylhexa-2,5-dienoyl-CoA => 3-Hydroxy-2,6-dimethyl-5-methylene-heptanoyl-CoA. trans-2-Methyl-5-isopropylhexa-2,5-dienoyl-CoA + H2O <=> 3-Hydroxy-2,6-dimethyl-5-methylene-heptanoyl-CoA (R06412, EC 4.2.1.17). Catalysed by enoyl-CoA hydratase: AM2010_2559.

The pathway described above: Pinene, camphor and geraniol degradation - Pelagerythrobacter marensis
KEGG pathway amx00907
Class: Metabolism > Metabolism of terpenoids and polyketides
